Fatty acid degradation - Mycolicibacterium crocinum
KEGG pathway mcro00071
Organism: Mycolicibacterium crocinum (Prokaryotes > Bacteria > Actinomycetota > Mycolicibacterium)
Genes are placed on KEGG's reference pathway by orthology. The organism may not use every step.
Class: Metabolism > Lipid metabolism

beta-Oxidation (module M00087, complete in this genome):
1) Palmitoyl-CoA => trans-Hexadec-2-enoyl-CoA. Palmitoyl-CoA + FAD <=> trans-Hexadec-2-enoyl-CoA + FADH2 (R01279, EC 1.3.3.6, 1.3.8.7, 1.3.8.8). Catalysed by acyl-CoA oxidase: MI149_19935; acyl-CoA dehydrogenase: MI149_13575, MI149_15445, MI149_21395, MI149_21650, MI149_21875, MI149_21890, MI149_24030, MI149_27675, MI149_27745, MI149_01200, MI149_01525, MI149_02000, MI149_02990, MI149_10545, MI149_10635; long-chain-acyl-CoA dehydrogenase: MI149_12330.
2) trans-Hexadec-2-enoyl-CoA <=> (S)-3-Hydroxyhexadecanoyl-CoA. (S)-3-Hydroxyhexadecanoyl-CoA <=> trans-Hexadec-2-enoyl-CoA + H2O (R04738, EC 4.2.1.17). Catalysed by enoyl-CoA hydratase: MI149_06505, MI149_21150, MI149_14185, MI149_09540; 3-hydroxyacyl-CoA dehydrogenase / enoyl-CoA hydratase / 3-hydroxybutyryl-CoA epimerase: MI149_24885.
3) (S)-3-Hydroxyhexadecanoyl-CoA <=> 3-Oxopalmitoyl-CoA. (S)-3-Hydroxyhexadecanoyl-CoA + NAD+ <=> 3-Oxopalmitoyl-CoA + NADH + H+ (R04737, EC 1.1.1.35). Catalysed by 3-hydroxyacyl-CoA dehydrogenase / enoyl-CoA hydratase / 3-hydroxybutyryl-CoA epimerase: MI149_24885.
4) 3-Oxopalmitoyl-CoA <=> Tetradecanoyl-CoA + Acetyl-CoA. Tetradecanoyl-CoA + Acetyl-CoA <=> CoA + 3-Oxopalmitoyl-CoA (R03991, EC 2.3.1.16). Catalysed by acetyl-CoA acyltransferase: MI149_13495, MI149_21880, MI149_06435, MI149_06900, MI149_15980, MI149_21945.
5) Tetradecanoyl-CoA => trans-Tetradec-2-enoyl-CoA. Tetradecanoyl-CoA + FAD <=> trans-Tetradec-2-enoyl-CoA + FADH2 (R03990, EC 1.3.3.6, 1.3.8.7, 1.3.8.8). Catalysed by acyl-CoA oxidase: MI149_19935; acyl-CoA dehydrogenase: MI149_13575, MI149_15445, MI149_21395, MI149_21650, MI149_21875, MI149_21890, MI149_24030, MI149_27675, MI149_27745, MI149_01200, MI149_01525, MI149_02000, MI149_02990, MI149_10545, MI149_10635; long-chain-acyl-CoA dehydrogenase: MI149_12330.
6) trans-Tetradec-2-enoyl-CoA <=> (S)-3-Hydroxytetradecanoyl-CoA. (S)-3-Hydroxytetradecanoyl-CoA <=> trans-Tetradec-2-enoyl-CoA + H2O (R04740, EC 4.2.1.17). Catalysed by enoyl-CoA hydratase: MI149_06505, MI149_21150, MI149_14185, MI149_09540; 3-hydroxyacyl-CoA dehydrogenase / enoyl-CoA hydratase / 3-hydroxybutyryl-CoA epimerase: MI149_24885.
7) (S)-3-Hydroxytetradecanoyl-CoA <=> 3-Oxotetradecanoyl-CoA. (S)-3-Hydroxytetradecanoyl-CoA + NAD+ <=> 3-Oxotetradecanoyl-CoA + NADH (R04739, EC 1.1.1.35). Catalysed by 3-hydroxyacyl-CoA dehydrogenase / enoyl-CoA hydratase / 3-hydroxybutyryl-CoA epimerase: MI149_24885.
8) 3-Oxotetradecanoyl-CoA <=> Lauroyl-CoA + Acetyl-CoA. Lauroyl-CoA + Acetyl-CoA <=> CoA + 3-Oxotetradecanoyl-CoA (R03858, EC 2.3.1.16). Catalysed by acetyl-CoA acyltransferase: MI149_13495, MI149_21880, MI149_06435, MI149_06900, MI149_15980, MI149_21945.
9) Lauroyl-CoA => 2-trans-Dodecenoyl-CoA. Lauroyl-CoA + FAD <=> 2-trans-Dodecenoyl-CoA + FADH2 (R03857, EC 1.3.3.6, 1.3.8.7, 1.3.8.8). Catalysed by acyl-CoA oxidase: MI149_19935; acyl-CoA dehydrogenase: MI149_13575, MI149_15445, MI149_21395, MI149_21650, MI149_21875, MI149_21890, MI149_24030, MI149_27675, MI149_27745, MI149_01200, MI149_01525, MI149_02000, MI149_02990, MI149_10545, MI149_10635; long-chain-acyl-CoA dehydrogenase: MI149_12330.
10) 2-trans-Dodecenoyl-CoA <=> (S)-3-Hydroxydodecanoyl-CoA. (S)-3-Hydroxydodecanoyl-CoA <=> 2-trans-Dodecenoyl-CoA + H2O (R04170, EC 4.2.1.17). Catalysed by enoyl-CoA hydratase: MI149_06505, MI149_21150, MI149_14185, MI149_09540; 3-hydroxyacyl-CoA dehydrogenase / enoyl-CoA hydratase / 3-hydroxybutyryl-CoA epimerase: MI149_24885.
11) (S)-3-Hydroxydodecanoyl-CoA <=> 3-Oxododecanoyl-CoA. (S)-3-Hydroxydodecanoyl-CoA + NAD+ <=> 3-Oxododecanoyl-CoA + NADH + H+ (R04741, EC 1.1.1.35). Catalysed by 3-hydroxyacyl-CoA dehydrogenase / enoyl-CoA hydratase / 3-hydroxybutyryl-CoA epimerase: MI149_24885.
12) 3-Oxododecanoyl-CoA <=> Decanoyl-CoA + Acetyl-CoA. Decanoyl-CoA + Acetyl-CoA <=> CoA + 3-Oxododecanoyl-CoA (R04742, EC 2.3.1.16). Catalysed by acetyl-CoA acyltransferase: MI149_13495, MI149_21880, MI149_06435, MI149_06900, MI149_15980, MI149_21945.
13) Decanoyl-CoA => trans-Dec-2-enoyl-CoA. Decanoyl-CoA + FAD <=> trans-Dec-2-enoyl-CoA + FADH2 (R04754, EC 1.3.3.6, 1.3.8.7, 1.3.8.8). Catalysed by acyl-CoA oxidase: MI149_19935; acyl-CoA dehydrogenase: MI149_13575, MI149_15445, MI149_21395, MI149_21650, MI149_21875, MI149_21890, MI149_24030, MI149_27675, MI149_27745, MI149_01200, MI149_01525, MI149_02000, MI149_02990, MI149_10545, MI149_10635; long-chain-acyl-CoA dehydrogenase: MI149_12330.
14) trans-Dec-2-enoyl-CoA <=> (S)-Hydroxydecanoyl-CoA. (S)-Hydroxydecanoyl-CoA <=> trans-Dec-2-enoyl-CoA + H2O (R04744, EC 4.2.1.17). Catalysed by enoyl-CoA hydratase: MI149_06505, MI149_21150, MI149_14185, MI149_09540; 3-hydroxyacyl-CoA dehydrogenase / enoyl-CoA hydratase / 3-hydroxybutyryl-CoA epimerase: MI149_24885.
15) (S)-Hydroxydecanoyl-CoA <=> 3-Oxodecanoyl-CoA. Reaction R04743. No gene is listed for this step.
16) 3-Oxodecanoyl-CoA <=> Octanoyl-CoA + Acetyl-CoA. Octanoyl-CoA + Acetyl-CoA <=> CoA + 3-Oxodecanoyl-CoA (R03778, EC 2.3.1.16). Catalysed by acetyl-CoA acyltransferase: MI149_13495, MI149_21880, MI149_06435, MI149_06900, MI149_15980, MI149_21945.
17) Octanoyl-CoA => trans-Oct-2-enoyl-CoA. Octanoyl-CoA + FAD <=> trans-Oct-2-enoyl-CoA + FADH2 (R03777, EC 1.3.3.6, 1.3.8.7, 1.3.8.8). Catalysed by acyl-CoA oxidase: MI149_19935; acyl-CoA dehydrogenase: MI149_13575, MI149_15445, MI149_21395, MI149_21650, MI149_21875, MI149_21890, MI149_24030, MI149_27675, MI149_27745, MI149_01200, MI149_01525, MI149_02000, MI149_02990, MI149_10545, MI149_10635; long-chain-acyl-CoA dehydrogenase: MI149_12330.
18) trans-Oct-2-enoyl-CoA <=> (S)-3-Hydroxyoctanoyl-CoA. (S)-3-Hydroxyoctanoyl-CoA <=> trans-Oct-2-enoyl-CoA + H2O (R04746, EC 4.2.1.17). Catalysed by enoyl-CoA hydratase: MI149_06505, MI149_21150, MI149_14185, MI149_09540; 3-hydroxyacyl-CoA dehydrogenase / enoyl-CoA hydratase / 3-hydroxybutyryl-CoA epimerase: MI149_24885.
19) (S)-3-Hydroxyoctanoyl-CoA <=> 3-Oxooctanoyl-CoA. (S)-3-Hydroxyoctanoyl-CoA + NAD+ <=> 3-Oxooctanoyl-CoA + NADH + H+ (R04745, EC 1.1.1.35). Catalysed by 3-hydroxyacyl-CoA dehydrogenase / enoyl-CoA hydratase / 3-hydroxybutyryl-CoA epimerase: MI149_24885.
20) 3-Oxooctanoyl-CoA <=> Hexanoyl-CoA + Acetyl-CoA. Hexanoyl-CoA + Acetyl-CoA <=> CoA + 3-Oxooctanoyl-CoA (R04747, EC 2.3.1.16). Catalysed by acetyl-CoA acyltransferase: MI149_13495, MI149_21880, MI149_06435, MI149_06900, MI149_15980, MI149_21945.
21) Hexanoyl-CoA => trans-Hex-2-enoyl-CoA. Hexanoyl-CoA + FAD <=> trans-Hex-2-enoyl-CoA + FADH2 (R04751, EC 1.3.3.6, 1.3.8.7, 1.3.8.8). Catalysed by acyl-CoA oxidase: MI149_19935; acyl-CoA dehydrogenase: MI149_13575, MI149_15445, MI149_21395, MI149_21650, MI149_21875, MI149_21890, MI149_24030, MI149_27675, MI149_27745, MI149_01200, MI149_01525, MI149_02000, MI149_02990, MI149_10545, MI149_10635; long-chain-acyl-CoA dehydrogenase: MI149_12330.
22) trans-Hex-2-enoyl-CoA <=> (S)-Hydroxyhexanoyl-CoA. (S)-Hydroxyhexanoyl-CoA <=> trans-Hex-2-enoyl-CoA + H2O (R04749, EC 4.2.1.17). Catalysed by enoyl-CoA hydratase: MI149_06505, MI149_21150, MI149_14185, MI149_09540; 3-hydroxyacyl-CoA dehydrogenase / enoyl-CoA hydratase / 3-hydroxybutyryl-CoA epimerase: MI149_24885.
23) (S)-Hydroxyhexanoyl-CoA <=> 3-Oxohexanoyl-CoA. (S)-Hydroxyhexanoyl-CoA + NAD+ <=> 3-Oxohexanoyl-CoA + NADH + H+ (R04748, EC 1.1.1.35). Catalysed by 3-hydroxyacyl-CoA dehydrogenase / enoyl-CoA hydratase / 3-hydroxybutyryl-CoA epimerase: MI149_24885.
24) 3-Oxohexanoyl-CoA <=> Butanoyl-CoA + Acetyl-CoA. Acetyl-CoA + Butanoyl-CoA <=> CoA + 3-Oxohexanoyl-CoA (R01177, EC 2.3.1.16, 2.3.1.9). Catalysed by acetyl-CoA C-acetyltransferase: MI149_16885, MI149_21660, MI149_21745, MI149_22225, MI149_24120, MI149_24430, MI149_24890, MI149_25150, MI149_25205, MI149_26090, MI149_26225, MI149_26290, MI149_02170, MI149_06525, MI149_07840; acetyl-CoA acyltransferase: MI149_13495, MI149_21880, MI149_06435, MI149_06900, MI149_15980, MI149_21945.
25) Butanoyl-CoA => Crotonoyl-CoA. Butanoyl-CoA + FAD <=> FADH2 + Crotonoyl-CoA (R01175, EC 1.3.3.6, 1.3.8.7). Catalysed by acyl-CoA oxidase: MI149_19935; acyl-CoA dehydrogenase: MI149_13575, MI149_15445, MI149_21395, MI149_21650, MI149_21875, MI149_21890, MI149_24030, MI149_27675, MI149_27745, MI149_01200, MI149_01525, MI149_02000, MI149_02990, MI149_10545, MI149_10635.
26) Crotonoyl-CoA <=> (S)-3-Hydroxybutanoyl-CoA. (S)-3-Hydroxybutanoyl-CoA <=> Crotonoyl-CoA + H2O (R03026, EC 4.2.1.17). Catalysed by enoyl-CoA hydratase: MI149_06505, MI149_21150, MI149_14185, MI149_09540; 3-hydroxyacyl-CoA dehydrogenase / enoyl-CoA hydratase / 3-hydroxybutyryl-CoA epimerase: MI149_24885.
27) (S)-3-Hydroxybutanoyl-CoA <=> Acetoacetyl-CoA. (S)-3-Hydroxybutanoyl-CoA + NAD+ <=> Acetoacetyl-CoA + NADH + H+ (R01975, EC 1.1.1.35). Catalysed by 3-hydroxyacyl-CoA dehydrogenase / enoyl-CoA hydratase / 3-hydroxybutyryl-CoA epimerase: MI149_24885.
28) Acetoacetyl-CoA <=> Acetyl-CoA. 2 Acetyl-CoA <=> CoA + Acetoacetyl-CoA (R00238, EC 2.3.1.16, 2.3.1.9). Catalysed by acetyl-CoA C-acetyltransferase: MI149_16885, MI149_21660, MI149_21745, MI149_22225, MI149_24120, MI149_24430, MI149_24890, MI149_25150, MI149_25205, MI149_26090, MI149_26225, MI149_26290, MI149_02170, MI149_06525, MI149_07840; acetyl-CoA acyltransferase: MI149_13495, MI149_21880, MI149_06435, MI149_06900, MI149_15980, MI149_21945.

Further reactions:
  Hexadecanoic acid <=> Palmitoyl-CoA. ATP + Hexadecanoic acid + CoA <=> AMP + Palmitoyl-CoA + Diphosphate (R01280, EC 6.2.1.3). Catalysed by long-chain-fatty-acid---CoA ligase: MI149_18930, MI149_12890.
  (S)-3-Hydroxybutanoyl-CoA <=> (R)-3-Hydroxybutanoyl-CoA (R03276, EC 5.1.2.3). Catalysed by 3-hydroxyacyl-CoA dehydrogenase / enoyl-CoA hydratase / 3-hydroxybutyryl-CoA epimerase: MI149_24885.
  Glutaryl-CoA => Crotonoyl-CoA. Glutaryl-CoA + FAD <=> FADH2 + Crotonoyl-CoA + CO2 (R02487, EC 1.3.8.6). Catalysed by glutaryl-CoA dehydrogenase: MI149_02460.
  Primary alcohol <=> Aldehyde. Primary alcohol + NAD+ <=> Aldehyde + NADH + H+ (R00623, EC 1.1.1.1). Catalysed by alcohol dehydrogenase: MI149_02750; S-(hydroxymethyl)glutathione dehydrogenase / alcohol dehydrogenase: MI149_25760; alcohol dehydrogenase, propanol-preferring: MI149_16945, adhP (MI149_24900).
  Aldehyde <=> Fatty acid. Aldehyde + NAD+ + H2O <=> Fatty acid + NADH + H+ (R00631, EC 1.2.1.3). Catalysed by aldehyde dehydrogenase (NAD+): MI149_15460, MI149_16915, MI149_17410, MI149_19345, MI149_21760, MI149_22020, MI149_23730, MI149_25050, MI149_25725, MI149_01480, MI149_02045.
  Fatty acid => omega-Hydroxy fatty acid. Fatty acid + Oxygen + 2 Reduced rubredoxin + 2 H+ <=> omega-Hydroxy fatty acid + 2 Oxidized rubredoxin + H2O (R01347, EC 1.14.15.3). Catalysed by alkane 1-monooxygenase: MI149_08455.
  Oxidized rubredoxin => Reduced rubredoxin. 2 Reduced rubredoxin + NAD+ + H+ <=> 2 Oxidized rubredoxin + NADH (R02000, EC 1.18.1.3). Catalysed by 3-phenylpropionate/trans-cinnamate dioxygenase ferredoxin reductase component: MI149_00530.
  Reduced rubredoxin + Alkane => Primary alcohol + Oxidized rubredoxin. Alkane + 2 Reduced rubredoxin + Oxygen + 2 H+ <=> 2 Oxidized rubredoxin + Primary alcohol + H2O (R02281, EC 1.14.15.3). Catalysed by alkane 1-monooxygenase: MI149_08455.

Compounds on the reference map, across all species:
CoA; Acetyl-CoA; Aldehyde; Butanoyl-CoA; Palmitoyl-CoA; Fatty acid; Primary alcohol; Acyl-carrier protein; Hexadecanoic acid; Acetoacetyl-CoA; Reduced rubredoxin; Oxidized rubredoxin; Glutarate; Hexadecanal; Glutaryl-CoA; Long-chain fatty acid; 1-Hexadecanol; Crotonoyl-CoA; (S)-3-Hydroxybutanoyl-CoA; Alkane; Lauroyl-CoA; Octanoyl-CoA; Tetradecanoyl-CoA; L-Palmitoylcarnitine; 2-trans-Dodecenoyl-CoA; omega-Hydroxy fatty acid; (R)-3-Hydroxybutanoyl-CoA; alpha-Hydroxy fatty acid; (S)-3-Hydroxyhexadecanoyl-CoA; 3-Oxopalmitoyl-CoA; (S)-3-Hydroxytetradecanoyl-CoA; 3-Oxotetradecanoyl-CoA; (S)-3-Hydroxydodecanoyl-CoA; 3-Oxododecanoyl-CoA; (S)-Hydroxydecanoyl-CoA; 3-Oxodecanoyl-CoA; (S)-3-Hydroxyoctanoyl-CoA; 3-Oxooctanoyl-CoA; (S)-Hydroxyhexanoyl-CoA; 3-Oxohexanoyl-CoA; Hexanoyl-CoA; trans-Hex-2-enoyl-CoA; trans-Hexadec-2-enoyl-CoA; trans-Tetradec-2-enoyl-CoA; Decanoyl-CoA; trans-Dec-2-enoyl-CoA; trans-Oct-2-enoyl-CoA; trans,cis-Lauro-2,6-dienoyl-CoA; cis,cis-3,6-Dodecadienoyl-CoA; Long-chain acyl-[acyl-carrier protein]

Modules complete in this genome:
  beta-Oxidation, acyl-CoA synthesis (M00086)
  beta-Oxidation (M00087)

Related pathways:
  Citrate cycle (TCA cycle); Fatty acid biosynthesis; Glycerolipid metabolism; Glyoxylate and dicarboxylate metabolism; Butanoate metabolism
